A KEGG organism pathway
Organism: Aquirufa lenticrescens (Prokaryotes > Bacteria > Bacteroidota > Aquirufa)
Genes are placed on KEGG's reference pathway by orthology. The organism may not use every step.

[Reaction sequence 1]
(1) D-Galacturonate <=> D-Tagaturonate (R01983, EC 5.3.1.12). Catalysed by glucuronate isomerase: uxaC (G9X62_06755).
(2) D-Tagaturonate => D-Altronate. D-Altronate + NAD+ <=> D-Tagaturonate + NADH + H+ (R02555, EC 1.1.1.58). Catalysed by tagaturonate reductase: G9X62_06760.
(3) D-Altronate => 2-Dehydro-3-deoxy-D-gluconate. D-Altronate <=> 2-Dehydro-3-deoxy-D-gluconate + H2O (R01540, EC 4.2.1.7). Catalysed by altronate hydrolase: G9X62_10295.
(4) 2-Dehydro-3-deoxy-D-gluconate <=> 2-Dehydro-3-deoxy-6-phospho-D-gluconate. ATP + 2-Dehydro-3-deoxy-D-gluconate <=> ADP + 2-Dehydro-3-deoxy-6-phospho-D-gluconate (R01541, EC 2.7.1.45). Catalysed by 2-dehydro-3-deoxygluconokinase: G9X62_06750.
(5) 2-Dehydro-3-deoxy-6-phospho-D-gluconate <=> Pyruvate + D-Glyceraldehyde 3-phosphate. 2-Dehydro-3-deoxy-6-phospho-D-gluconate <=> D-Glyceraldehyde 3-phosphate + Pyruvate (R05605, EC 4.1.2.14). Catalysed by 2-dehydro-3-deoxyphosphogluconate aldolase / (4S)-4-hydroxy-2-oxoglutarate aldolase: G9X62_06745.

[Further reactions]
  UDP-glucose <=> UDP-glucuronate. UDP-glucose + H2O + 2 NAD+ <=> UDP-glucuronate + 2 NADH + 2 H+ (R00286, EC 1.1.1.22). Catalysed by UDPglucose 6-dehydrogenase: G9X62_06380, G9X62_09180.
  D-Xylulose <=> D-Xylulose 5-phosphate. ATP + D-Xylulose <=> ADP + D-Xylulose 5-phosphate (R01639, EC 2.7.1.17). Catalysed by xylulokinase: G9X62_10410.
  D-Glucuronate <=> D-Fructuronate (R01482, EC 5.3.1.12). Catalysed by glucuronate isomerase: uxaC.
  D-Mannonate <=> 2-Dehydro-3-deoxy-D-gluconate. D-Mannonate <=> 2-Dehydro-3-deoxy-D-gluconate + H2O (R05606, EC 4.2.1.8). Catalysed by mannonate dehydratase: uxuA (G9X62_03955).
  L-Xylulose <=> L-Lyxose (R01906, EC 5.3.1.-). Catalysed by L-rhamnose isomerase / sugar isomerase: G9X62_08555.
  2-Dehydro-3-deoxy-D-xylonate => 2,5-Dioxopentanoate. 2-Dehydro-3-deoxy-D-xylonate <=> 2,5-Dioxopentanoate + H2O (R09186, EC 4.2.1.141). Catalysed by 2-dehydro-3-deoxy-D-arabinonate dehydratase: G9X62_08885.
  2,5-Dioxopentanoate => 2-Oxoglutarate. 2,5-Dioxopentanoate + NADP+ + H2O <=> 2-Oxoglutarate + NADPH + H+ (R00264, EC 1.2.1.26). Catalysed by 2,5-dioxopentanoate dehydrogenase: G9X62_08880.
  D-Xylose <=> D-Xylulose (R01432, EC 5.3.1.5). Catalysed by xylose isomerase: xylA (G9X62_07355).
  5-Dehydro-4-deoxy-D-glucuronate <=> (4S)-4,6-Dihydroxy-2,5-dioxohexanoate (R04383, EC 5.3.1.17). Catalysed by 4-deoxy-L-threo-5-hexosulose-uronate ketol-isomerase: kduI (G9X62_00215).
  4-Deoxy-L-threo-hex-4-enopyranuronate <=> 5-Dehydro-4-deoxy-D-glucuronate (R13196, EC 4.2.99.25). Catalysed by unsaturated pyranuronate lyase: G9X62_03005.
  2-Dehydro-3-deoxy-D-gluconate <=> (4S)-4,6-Dihydroxy-2,5-dioxohexanoate. 2-Dehydro-3-deoxy-D-gluconate + NAD+ <=> (4S)-4,6-Dihydroxy-2,5-dioxohexanoate + NADH + H+ (R01542, EC 1.1.1.127). Catalysed by 2-dehydro-3-deoxy-D-gluconate 5-dehydrogenase: G9X62_08270.
  D-Ribulose 5-phosphate <=> D-Xylulose 5-phosphate (R01529, EC 5.1.3.1). Catalysed by ribulose-phosphate 3-epimerase: G9X62_10340.

This pathway is Pentose and glucuronate interconversions - Aquirufa lenticrescens.
KEGG pathway alen00040
Class: Metabolism > Carbohydrate metabolism

[Modules complete in this genome]
  Galacturonate degradation, bacteria, galacturonate => pyruvate + glyceraldehyde-3P (M00631)
